# AA40G00417 targets

Organism: Aethionema arabicum
Source: PlantRegMap
Method: promoter motif matches that lie in conserved elements or pass the FunTFBS conservation filter

Targets with a functional binding site (FunTFBS) (29):
AA26G00434, AA38G00010, AA148G00007, AA40G00582, AA1054G00001, AA102G00004, AA14G00092, AA26G00487, AA39G00465, AA27G00063, AA50G00064, AA19G00215, AA131G00005, AA10G00430, AA54G00397, AA31G00517, AA53G01334, AA47G00026, AA25G00134, AA54G00414, AA10G00290, AA3G00273, AA93G00109, AA29G00162, AA780G00002,
AA77G00005, AA6G00233, AA50G00063, AA121G00007

Targets with a motif in a conserved element (175):
AA102G00018, AA104G00009, AA109G00018, AA10G00039, AA10G00148, AA10G00246, AA10G00321, AA10G00362, AA10G00440, AA10G00464, AA10G00465, AA10G00484, AA111G00007, AA123G00099, AA12G00011, AA12G00030, AA133G00011, AA136G00006, AA13G00056, AA154G00007, AA154G00015, AA15G00090, AA15G00158, AA161G00008, AA164G00006,
AA16G00060, AA17G00051, AA17G00105, AA17G00125, AA19G00095, AA19G00125, AA19G00140, AA19G00234, AA1G00058, AA21G00062, AA21G00168, AA21G00192, AA21G00444, AA229G00005, AA236G00003, AA23G00099, AA25G00146, AA25G00147, AA26G00098, AA26G00310, AA26G00400, AA26G00404, AA26G00440, AA26G00452, AA26G00570,
AA275G00003, AA27G00156, AA27G00157, AA27G00158, AA27G00159, AA29G00212, AA2G00037, AA30G00012, AA31G00030, AA31G00273, AA31G00299, AA31G00310, AA31G00314, AA31G00462, AA31G00463, AA31G00541, AA31G00611, AA31G00729, AA31G00802, AA32G00238, AA32G00272, AA32G00384, AA32G00422, AA32G00523, AA32G00536,
AA32G00633, AA32G00658, AA32G00739, AA32G00799, AA32G00898, AA32G00907, AA32G01052, AA32G01053, AA32G01129, AA32G01195, AA33G00222, AA33G00287, AA33G00311, AA33G00322, AA341G00006, AA341G00007, AA36G00027, AA37G00052, AA37G00173, AA38G00039, AA38G00071, AA38G00076, AA38G00099, AA39G00017, AA39G00211,
AA39G00322, AA39G00446, AA39G00509, AA39G00600, AA39G00611, AA39G00772, AA3G00017, AA3G00204, AA3G00205, AA40G00112, AA40G00225, AA40G00284, AA40G00499, AA40G00563, AA41G00008, AA44G00005, AA44G00160, AA44G00257, AA44G00260, AA44G00347, AA44G00388, AA44G00389, AA44G00582, AA44G00731, AA46G00063,
AA4G00197, AA50G00019, AA53G00439, AA53G00667, AA53G00720, AA53G00721, AA53G01080, AA53G01130, AA53G01131, AA53G01172, AA54G00094, AA54G00182, AA54G00350, AA57G00069, AA57G00109, AA57G00114, AA57G00166, AA57G00271, AA57G00304, AA57G00313, AA57G00458, AA57G00495, AA5G00057, AA60G00209, AA61G00235,
AA61G00568, AA61G00662, AA61G00664, AA61G00665, AA61G00687, AA64G00018, AA65G00015, AA65G00194, AA65G00253, AA69G00052, AA6G00136, AA6G00335, AA7G00120, AA81G00012, AA87G00299, AA87G00300, AA88G00010, AA890G00001, AA8G00076, AA8G00243, AA90G00024, AA93G00135, AA96G00072, AA96G00081, AA96G00112
